A KEGG organism pathway
Organism: Pyrobaculum aerophilum (Prokaryotes > Archaea > Thermoproteota > Pyrobaculum)
The steps and any description are KEGG's general ones. This genome's genes are matched to them by orthology.

Reaction sequence 1 (genes listed for only part of it)
(1) Glycine => L-Serine. 5,10-Methylenetetrahydrofolate + Glycine + H2O <=> Tetrahydrofolate + L-Serine (R00945, EC 2.1.2.1). Catalysed by glycine hydroxymethyltransferase: PAE0798.
(2) L-Serine => Hydroxypyruvate. Reaction R00588. No gene is listed for this step.
(3) Hydroxypyruvate => D-Glycerate. Reaction R01388. No gene is listed for this step.
(4) D-Glycerate => 2-Phospho-D-glycerate. D-Glycerate + ATP <=> 2-Phospho-D-glycerate + ADP (R08572, EC 2.7.1.165). Catalysed by glycerate 2-kinase: PAE1309.
(5) 2-Phospho-D-glycerate <=> Phosphoenolpyruvate. 2-Phospho-D-glycerate <=> Phosphoenolpyruvate + H2O (R00658, EC 4.2.1.11). Catalysed by enolase 1/2/3: PAE0812.
(6) Phosphoenolpyruvate => Oxaloacetate. Orthophosphate + Oxaloacetate <=> H2O + Phosphoenolpyruvate + CO2 (R00345, EC 4.1.1.31). Catalysed by phosphoenolpyruvate carboxylase: PAE3416.
(7) Oxaloacetate => (S)-Malate. (S)-Malate + NAD+ <=> Oxaloacetate + NADH + H+ (R00342, EC 1.1.1.37). Catalysed by malate dehydrogenase: PAE2370.
(8) (S)-Malate => L-Malyl-CoA. Reaction R01256. No gene is listed for this step.
(9) L-Malyl-CoA => Glyoxylate. Reaction R00473. No gene is listed for this step.
(10) Glyoxylate => Glycine. Reaction R00588. No gene is listed for this step.

Reaction sequence 2 (genes listed for only part of it)
(1) 3-Phospho-D-glycerate => 3-Phosphonooxypyruvate. 3-Phospho-D-glycerate + NAD+ <=> 3-Phosphonooxypyruvate + NADH + H+ (R01513, EC 1.1.1.95). Catalysed by D-3-phosphoglycerate dehydrogenase / 2-oxoglutarate reductase: PAE3320.
(2) 3-Phosphonooxypyruvate => O-Phospho-L-serine. Reaction R04173. No gene is listed for this step.
(3) O-Phospho-L-serine => L-Serine. O-Phospho-L-serine + H2O <=> L-Serine + Orthophosphate (R00582, EC 3.1.3.3). Catalysed by phosphoserine phosphatase: PAE2017.

Further reactions
Acetate <=> Acetyl-CoA. ATP + Acetate + CoA <=> AMP + Diphosphate + Acetyl-CoA (R00235, EC 6.2.1.1). Catalysed by acetyl-CoA synthetase: PAE2481, PAE2865, PAE2867.
(2R)-3-Sulfolactate => 3-Sulfopyruvate. (2R)-3-Sulfolactate + NAD+ <=> 3-Sulfopyruvate + NADH + H+ (R07136, EC 1.1.1.37). Catalysed by malate dehydrogenase: PAE2370.
Glycerone phosphate <=> D-Fructose 1,6-bisphosphate. D-Fructose 1,6-bisphosphate <=> Glycerone phosphate + D-Glyceraldehyde 3-phosphate (R01068, EC 4.1.2.13). Catalysed by fructose 1,6-bisphosphate aldolase/phosphatase: PAE0944.
D-Fructose 1,6-bisphosphate => D-Fructose 6-phosphate. D-Fructose 1,6-bisphosphate + H2O <=> D-Fructose 6-phosphate + Orthophosphate (R00762, EC 3.1.3.11). Catalysed by fructose 1,6-bisphosphate aldolase/phosphatase: PAE0944.
D-Ribulose 5-phosphate + Formaldehyde <=> D-arabino-Hex-3-ulose 6-phosphate (R05338, EC 4.1.2.43). Catalysed by 3-hexulose-6-phosphate synthase: PAE1679.
D-arabino-Hex-3-ulose 6-phosphate <=> D-Fructose 6-phosphate (R05339, EC 5.3.1.27). Catalysed by 6-phospho-3-hexuloisomerase: PAE1489.
L-Serine => 5,10-Methylenetetrahydromethanopterin. L-Serine + 5,6,7,8-Tetrahydromethanopterin <=> 5,10-Methylenetetrahydromethanopterin + Glycine + H2O (R09099, EC 2.1.2.1). Catalysed by glycine hydroxymethyltransferase: PAE0798.
2-Phospho-D-glycerate <=> 3-Phospho-D-glycerate (R01518, EC 5.4.2.12). Catalysed by 2,3-bisphosphoglycerate-independent phosphoglycerate mutase: PAE2326.
Formate => CO2. Formate + NAD+ <=> H+ + CO2 + NADH (R00519, EC 1.17.1.9). Catalysed by formate dehydrogenase major subunit: PAE2662; formate dehydrogenase iron-sulfur subunit: PAE2661; formate dehydrogenase subunit gamma: PAE2660.
Acetyl-CoA => Pyruvate. 2 Reduced ferredoxin + Acetyl-CoA + CO2 + 2 H+ <=> 2 Oxidized ferredoxin + Pyruvate + CoA (R01196, EC 1.2.7.1). Catalysed by pyruvate ferredoxin oxidoreductase alpha subunit: PAE1042, PAE3275; pyruvate ferredoxin oxidoreductase beta subunit: PAE1043, PAE3274; pyruvate ferredoxin oxidoreductase delta subunit: PAE1041, PAE3276; pyruvate ferredoxin oxidoreductase gamma subunit: PAE1040, PAE3279.
Pyruvate => Phosphoenolpyruvate. ATP + Pyruvate + H2O <=> AMP + Phosphoenolpyruvate + Orthophosphate (R00199, EC 2.7.9.2). Catalysed by pyruvate, water dikinase: PAE2423.

Compounds on the reference map, across all species
CO2; Pyruvate; Acetyl-CoA; Acetate; Oxaloacetate; Glycine; Glyoxylate; Formate; L-Serine; Formaldehyde; Phosphoenolpyruvate; L-Tyrosine; D-Fructose 6-phosphate; Tetrahydrofolate; Glycerone phosphate; D-Glyceraldehyde 3-phosphate; Methanol; 5,10-Methylenetetrahydrofolate; (S)-Malate; Hydroxypyruvate; Glycerone; 3-Phospho-D-glycerate; D-Ribulose 5-phosphate; Methylamine; Acetyl phosphate; D-Xylulose 5-phosphate; CO; D-Glycerate; 2-Oxoadipate; D-Fructose 1,6-bisphosphate; Tyramine; Dimethylamine; Trimethylamine; Sulfoacetaldehyde; 2-Phospho-D-glycerate; Methanofuran; Coenzyme F420; Formylmethanofuran; O-Phospho-L-serine; S-Formylglutathione; N-Methyl-L-glutamate; Reduced coenzyme F420; Trimethylamine N-oxide; 5,6,7,8-Tetrahydromethanopterin; 5-Formyl-5,6,7,8-tetrahydromethanopterin; Methane; 3-Phosphonooxypyruvate; Coenzyme M; 2-(Methylthio)ethanesulfonate; 5,10-Methenyltetrahydromethanopterin; L-Malyl-CoA; 5,10-Methylenetetrahydromethanopterin; 5-Methyl-5,6,7,8-tetrahydromethanopterin; Coenzyme B; 5-Amino-6-(1-D-ribitylamino)uracil; Coenzyme M 7-mercaptoheptanoylthreonine-phosphate heterodisulfide; 3-Sulfopyruvate; D-arabino-Hex-3-ulose 6-phosphate; (2R)-O-Phospho-3-sulfolactate; (2R)-3-Sulfolactate; S-(Hydroxymethyl)glutathione; (R)-(Homo)2-citrate; 2-Oxopimelate; 2-Oxosuberate; 7-Oxoheptanoic acid; 7-Mercaptoheptanoic acid; 7-Mercaptoheptanoylthreonine; (-)-threo-Iso(homo)2-citrate; (R)-(Homo)3-citrate; (-)-threo-Iso(homo)3-citrate; 5-Methyl-H4SPT; Tetrahydrosarcinapterin; Coenzyme F420-3; Coenzyme F420-1; Coenzyme F420-0; 7,8-Didemethyl-8-hydroxy-5-deazariboflavin; (2S)-Lactyl-2-diphospho-5'-guanosine; (2S)-2-Phospholactate; cis-(Homo)2-aconitate; cis-(Homo)3-aconitate; gamma-Glutamyltyramine; (5-Formylfuran-3-yl)methyl phosphate; [5-(Aminomethyl)furan-3-yl]methyl phosphate; [5-(Aminomethyl)furan-3-yl]methyl diphosphate; (4-{4-[2-(gamma-L-Glutamylamino)ethyl]phenoxymethyl}furan-2-yl)methanamine; 5-Amino-5-(4-hydroxybenzyl)-6-(D-ribitylimino)-5,6-dihydrouracil; Dehydro coenzyme F420-0; Enolpyruvoyl-2-diphospho-5'-guanosine

Name of this pathway: Methane metabolism - Pyrobaculum aerophilum
KEGG pathway pai00680
Class: Metabolism > Energy metabolism

Methane is metabolized principally by methanotrophs and methanogens in the global carbon cycle. Methanotrophs consume methane as the only source of carbon, while methanogens produce methane as a metabolic byproduct. Methylotrophs, which are microorganisms that can obtain energy for growth by oxidizing one-carbon compounds, such as methanol and methane, are situated between methanotrophs and methanogens. Methanogens can obtain energy for growth by converting a limited number of substrates to methane under anaerobic conditions. Three types of methanogenic pathways are known: CO2 to methane, methanol to methane, and acetate to methane. Methanogens use 2-mercaptoethanesulfonate (CoM; coenzyme M) as the terminal methyl carrier in methanogenesis and have four enzymes for CoM biosynthesis. Coenzyme B-Coenzyme M heterodisulfide reductase (Hdr), requiring for the final reaction steps of methanogenic pathway, is divided into two types: cytoplasmic HdrABC in most methanogens and membrane-bound HdrED in Methanosarcina species. In methanotrophs and methyltrophs methane is oxidized to form formaldehyde, which is at the diverging point for further oxidation to CO2 for energy source and assimilation for biosynthesis. There are three pathways that convert formaldehyde to C2 or C3 compounds: serine pathway, ribulose monophosphate pathway, and xylulose monophosphate pathway. The first two pathways are found in prokaryotes and the third is found in yeast. As a special case of methylotrophs, various amines can be used as carbon sources in trimethylamine metabolism.

Related pathways
Glycolysis / Gluconeogenesis; Pentose phosphate pathway; Glycine, serine and threonine metabolism; Lysine biosynthesis; Glyoxylate and dicarboxylate metabolism; Other carbon fixation pathways; Riboflavin metabolism; Folate biosynthesis; Nitrogen metabolism; Sulfur metabolism
